S-adenosylmethioninamine biosynthesis in Ascochyta rabiei

Class: Amine and polyamine biosynthesis. Proteins placed by automatic annotation (unreviewed entries).

Other members. Genes: ST47_g173 (A0A163MGG4)
